Isopentenyl diphosphate biosynthesis via DXP pathway in Palleronia pelagia

Class: Isoprenoid biosynthesis. Proteins placed by automatic annotation (unreviewed entries).

Sub-pathway: isopentenyl diphosphate from 1-deoxy-D-xylulose 5-phosphate
Step 1 of 6: 1-deoxy-D-xylulose-5-phosphate reductoisomerase (EC 1.1.1.267). Genes: dxr (SAMN04488011_101791, A0A1H8BZ14)
  2-C-methyl-D-erythritol 4-phosphate + NADP(+) = 1-deoxy-D-xylulose 5-phosphate + NADPH + H(+) [RHEA:13717]
Step 3 of 6: 4-(cytidine 5'-diphospho)-2-C-methyl-D-erythritol kinase (EC 2.7.1.148). Genes: ispE (SAMN04488011_10676, A0A1H8J5Y5)
  4-CDP-2-C-methyl-D-erythritol + ATP = 4-CDP-2-C-methyl-D-erythritol 2-phosphate + ADP + H(+) [RHEA:18437]
Step 4 of 6: 2-C-methyl-D-erythritol 2,4-cyclodiphosphate synthase (EC 4.6.1.12); 2-C-methyl-D-erythritol 4-phosphate cytidylyltransferase (EC 2.7.7.60). Genes: ispDF (SAMN04488011_101746, A0A1H8BWD3)
  4-CDP-2-C-methyl-D-erythritol 2-phosphate = 2-C-methyl-D-erythritol 2,4-cyclic diphosphate + CMP [RHEA:23864]
  2-C-methyl-D-erythritol 4-phosphate + CTP + H(+) = 4-CDP-2-C-methyl-D-erythritol + diphosphate [RHEA:13429]
Step 5 of 6: (E)-4-hydroxy-3-methylbut-2-enyl-diphosphate synthase (flavodoxin) (EC 1.17.7.3). Genes: ispG (SAMN04488011_101579, A0A1H8BI57)
  (2E)-4-hydroxy-3-methylbut-2-enyl diphosphate + oxidized [flavodoxin] + H2O + 2 H(+) = 2-C-methyl-D-erythritol 2,4-cyclic diphosphate + reduced [flavodoxin] [RHEA:43604]
Step 6 of 6: 4-hydroxy-3-methylbut-2-enyl diphosphate reductase (EC 1.17.7.4). Genes: ispH (SAMN04488011_102460, A0A1H8DSL7)
  dimethylallyl diphosphate + 2 oxidized [2Fe-2S]-[ferredoxin] + H2O = (2E)-4-hydroxy-3-methylbut-2-enyl diphosphate + 2 reduced [2Fe-2S]-[ferredoxin] + 2 H(+) [RHEA:24825]
  isopentenyl diphosphate + 2 oxidized [2Fe-2S]-[ferredoxin] + H2O = (2E)-4-hydroxy-3-methylbut-2-enyl diphosphate + 2 reduced [2Fe-2S]-[ferredoxin] + 2 H(+) [RHEA:24488]
